MapMan bin: Protein translocation > nucleus > nucleocytoplasmic transport > nuclear pore complex (NPC) > cytoplasmic filaments > nucleoporin (NUP214)
Species: Salvia bowleyana
Database: MapMan bin assignment (PLAZA 5.0)
Identifier: 23.5.1.1.7.1
Parent bin: Protein translocation > nucleus > nucleocytoplasmic transport > nuclear pore complex (NPC) > cytoplasmic filaments

Genes assigned to this bin (2):
- SalBow3G2955
- SalBow3G1183
